EMBL GEMs Gracilibacillus ureilyticus CGMCC 1 7727: Cysteine Metabolism
Organism: Gracilibacillus ureilyticus CGMCC 1 7727
12 reactions and 15 genes.
The model file names no subsystems; reactions are grouped by the subsystem or pathway that their identifiers have in BiGG, VMH, KEGG or MetaCyc, so a group may be only a fragment of its pathway.

1. Alanyl aminopeptidase (cys-gly) (AMPTASECG), EC 3.4.13.18
   Cys-Gly + H2O → L-Cysteine + Glycine  (cytosol)
   Genes: WP_089738468.1 or WP_089740723.1

2. Cysteine synthase  Thiosulfate (AHSERL4), EC 2.5.1.47, 2.5.1.49, 4.2.99.8
   O-Acetyl-L-serine + Reduced thioredoxin + Thiosulfate ⇌ Acetate + L-Cysteine + H+ + Sulfite + Oxidized thioredoxin  (cytosol)
   Genes: WP_089743915.1

3. Cysteine Desulfhydrase (CYSDS), EC 4.4.1.8
   L-Cysteine + H2O → Hydrogen sulfide + Ammonium + Pyruvate  (cytosol)
   Genes: WP_089741192.1

4. Cysteine synthase (CYSS), EC 2.5.1.65
   O-Acetyl-L-serine + Hydrogen sulfide → Acetate + L-Cysteine + H+  (cytosol)
   Genes: WP_089738188.1 or WP_089739952.1

5. Cysteine desulfurase (CYSDSF)
   L-Cysteine → L-Alanine + Sulfur  (cytosol)
   Genes: WP_089740723.1

6. Cysteine synthase (CYSS_2), EC 2.5.1.47, 2.5.1.65
   O-Acetyl-L-serine + Hydrogen sulfide → Acetate + L-Cysteine  (cytosol)
   Genes: WP_089743915.1

7. Sulfate adenyltransferase (SADT2), EC 2.7.7.4
   ATP + GTP + H2O + Sulfate → Adenosine 5'-phosphosulfate + GDP + Phosphate + Diphosphate  (cytosol)
   Genes: WP_089743692.1

8. Adenylyl-sulfate kinase (ADSK), EC 2.7.1.25
   Adenosine 5'-phosphosulfate + ATP → ADP + H+ + 3'-Phosphoadenylyl sulfate  (cytosol)
   Genes: WP_089739221.1 or WP_089740682.1

9. Phosphoadenylyl-sulfate reductase (thioredoxin) (PAPSR), EC 1.8.4.8
   3'-Phosphoadenylyl sulfate + Reduced thioredoxin → 2 H+ + Adenosine 3',5'-bisphosphate + Sulfite + Oxidized thioredoxin  (cytosol)
   Genes: WP_089739229.1 or WP_089742766.1

10. 3',5'-bisphosphate nucleotidase (BPNT), EC 3.1.3.7
   H2O + Adenosine 3',5'-bisphosphate → AMP + Phosphate  (cytosol)

11. Serine O-acetyltransferase (SERAT), EC 2.3.1.30
   Acetyl-CoA + L-Serine ⇌ O-Acetyl-L-serine + CoA  (cytosol)
   Genes: WP_089741331.1 or WP_089743656.1

12. O-acetyl-L-serine sulfhydrylase (SLCYSS), EC 2.5.1.47
   O-Acetyl-L-serine + Thiosulfate → Acetate + S-Sulfo-L-cysteine  (cytosol)
   Genes: WP_089737887.1 or WP_089739927.1 or WP_089743915.1

Genes: WP_089739221.1, WP_089740682.1, WP_089743915.1, WP_089738468.1, WP_089740723.1, WP_089741192.1, WP_089738188.1, WP_089739952.1, WP_089739229.1, WP_089742766.1, WP_089743692.1, WP_089741331.1, WP_089743656.1, WP_089737887.1, WP_089739927.1